Organism: Acer truncatum
Source: MapMan bin assignment (PLAZA 5.0)

Architectural protein (13):
Atru.chr1.2874, Atru.chr11.63, Atru.chr12.22, Atru.chr13.117, Atru.chr13.200, Atru.chr2.3895, Atru.chr2.763, Atru.chr3.135, Atru.chr4.1702, Atru.chr6.3176, Atru.chr8.2229, Atru.chr9.2030, Atru.chr9.2037

MapMan bin: Chromatin organisation > chromatin structure > DNA bending
Identifier: 12.1.3
Parent bin: Chromatin organisation > chromatin structure
Child terms with annotated genes: Chromatin organisation > chromatin structure > DNA bending > architectural protein (HMG-B) (13)
